Organism: Brassica napus
Source: MapMan bin assignment (PLAZA 5.0)

ABC1 family (118):
A01p09310, A01p17220, A01p21320, A01p33650, A01p40430, A01p40670, A02p35890, A03p12330, A03p20320, A03p22160, A03p38030, A03p38050, A03p51010, A03p51040, A03p56340, A04p04620, A04p28230, A04p34770, A05p00800, A05p06900, A05p10980, A05p21120, A05p27400, A05p36430, A06p04540,
A06p07490, A06p39600, A06p40290, A06p40560, A06p40590, A06p40610, A07p03140, A07p09950, A07p24980, A07p25420, A07p25880, A07p31030, A08p21170, A08p23300, A08p24480, A08p37660, A09p03650, A09p03670, A09p03820, A09p12850, A09p20950, A09p22390, A09p36040, A09p36070, A09p38130,
A09p38270, A09p51520, A09p54570, A10p01280, A10p02580, A10p15950, A10p32200, C01p10890, C01p21570, C01p26670, C01p43020, C01p51970, C01p51990, C01p52010, C01p52020, C01p52300, C02p54760, C03p14480, C03p23880, C03p26240, C03p46120, C03p46170, C03p46180, C03p76740, C03p78380,
C04p00960, C04p08170, C04p14080, C04p37140, C04p65590, C04p72540, C05p01280, C05p02380, C05p09050, C05p26530, C05p26660, C05p29340, C05p29360, C05p35660, C05p42350, C05p54840, C06p02810, C06p26550, C06p27370, C06p28120, C06p36050, C07p05270, C07p15160, C07p37390, C07p37410,
C07p37430, C07p37450, C07p37780, C07p38690, C07p49430, C07p49470, C07p54580, C07p62850, C08p00100, C08p34280, C08p37470, C09p03870, C09p04050, C09p15240, C09p26580, C09p28700, C09p50100, C09p73000

ABC2 family (153):
A01p16990 A01p18580 A01p25770 A01p27720 A01p27790 A01p27820 A01p27930 A01p37850 A01p40340 A02p11570 A02p17600 A02p31890 A02p33950 A03p13680 A03p20100 A03p23380 A03p26130 A03p45000 A03p47290 A03p47300 A03p47320 A03p47340 A03p47360 A03p47380 A03p47410
A03p47430 A03p47440 A03p48930 A03p48950 A03p57260 A04p04760 A04p04830 A04p04840 A04p07090 A04p10200 A04p20490 A04p21290 A04p22660 A04p27900 A04p28470 A04p28520 A05p07050 A05p08630 A05p08820 A05p17110 A05p18290 A05p19530 A05p25570 A05p27630 A05p33170
A06p01040 A06p01050 A06p02470 A06p11190 A06p11200 A06p11580 A06p13900 A06p19860 A06p19870 A06p19880 A06p27280 A06p39610 A06p42660 A07p07820 A07p18600 A07p21660 A07p22440 A07p26280 A07p30480 A07p38130 A08p01700 A08p30710 A08p31690 A09p34600 A09p46520
A09p48120 A10p20290 A10p24690 A10p29870 C01p21310 C01p23530 C01p32590 C01p32600 C01p32620 C01p35440 C01p35480 C01p51870 C02p02740 C02p19290 C02p29250 C02p49340 C02p52230 C03p12720 C03p16040 C03p23530 C03p27900 C03p31170 C03p55880 C03p66980 C03p71950
C03p71960 C03p71970 C03p71980 C03p91310 C04p08440 C04p10720 C04p10940 C04p23490 C04p37270 C04p37330 C04p37340 C04p40670 C04p43680 C04p56260 C04p57120 C04p58820 C04p65790 C04p65840 C05p08070 C05p13310 C05p13330 C05p13730 C05p16220 C05p30900 C05p39680
C05p43010 C05p50140 C06p06620 C06p09150 C06p09190 C06p13120 C06p14890 C06p16470 C06p21450 C06p28680 C06p35250 C06p46050 C07p11720 C07p34450 C07p38680 C07p45420 C07p45430 C07p47020 C07p47030 C07p47060 C07p55450 C08p17060 C08p18210 C08p28850 C08p30360
C09p56890 C09p63520 C09p70240

MapMan bin: Solute transport > primary active transport > ABC superfamily
Identifier: 24.1.3
Parent bin: Solute transport > primary active transport
Child terms with annotated genes: Solute transport > primary active transport > ABC superfamily > ABC1 family (118); Solute transport > primary active transport > ABC superfamily > ABC2 family (153)
